A KEGG organism pathway
Organism: Actomonas aquatica (Prokaryotes > Bacteria > Verrucomicrobiota > Actomonas)
The steps and any description are KEGG's general ones. This genome's genes are matched to them by orthology.
Only part of this genome's gene assignments is listed here.

Reactions:
* Malonyl-[acp] methyl ester => 3-Ketoglutaryl-[acp] methyl ester. Malonyl-[acp] methyl ester + Malonyl-[acyl-carrier protein] <=> 3-Ketoglutaryl-[acp] methyl ester + CO2 + Acyl-carrier protein (R10115, EC 2.3.1.179, 2.3.1.41). Catalysed by 3-oxoacyl-[acyl-carrier-protein] synthase I: K1X11_003925; 3-oxoacyl-[acyl-carrier-protein] synthase II: K1X11_002750, fabF (K1X11_006035).
* 3-Ketoglutaryl-[acp] methyl ester => 3-Hydroxyglutaryl-[acp] methyl ester. 3-Ketoglutaryl-[acp] methyl ester + NADPH + H+ <=> 3-Hydroxyglutaryl-[acp] methyl ester + NADP+ (R10116, EC 1.1.1.100). Catalysed by 3-oxoacyl-[acyl-carrier protein] reductase: fabG (K1X11_006045).
* Glutaryl-[acp] methyl ester => 3-Ketopimeloyl-[acp] methyl ester. Glutaryl-[acp] methyl ester + Malonyl-[acyl-carrier protein] <=> 3-Ketopimeloyl-[acp] methyl ester + CO2 + Acyl-carrier protein (R10119, EC 2.3.1.179, 2.3.1.41). Catalysed by 3-oxoacyl-[acyl-carrier-protein] synthase I: K1X11_003925; 3-oxoacyl-[acyl-carrier-protein] synthase II: K1X11_002750, fabF.
* 3-Ketopimeloyl-[acp] methyl ester => 3-Hydroxypimeloyl-[acp] methyl ester. 3-Ketopimeloyl-[acp] methyl ester + NADPH + H+ <=> 3-Hydroxypimeloyl-[acp] methyl ester + NADP+ (R10120, EC 1.1.1.100). Catalysed by 3-oxoacyl-[acyl-carrier protein] reductase: fabG.

Name of this pathway: Biotin metabolism - Actomonas aquatica
KEGG pathway aaqw00780
Class: Metabolism > Metabolism of cofactors and vitamins
